Quorum sensing - Deinococcus maricopensis
KEGG pathway dmr02024
Organism: Deinococcus maricopensis (Prokaryotes > Bacteria > Deinococcota > Deinococcus)
Projected from a reference pathway through KEGG orthologs, so not all of it need apply to this organism.
Class: Cellular Processes > Cellular community - prokaryotes

[Interactions and regulation (reference wiring, genes placed by orthology)]
Deima_0553 [luxS] is linked to R-THMF (relation type not given).

[Genes]
Deima_0553: quorum-sensing autoinducer 2 (AI-2), LuxS [K07173; EC 4.4.1.21]
Deima_2198: anthranilate synthase component I [K01657; EC 4.1.3.27]
Deima_2197: glutamine amidotransferase of anthranilate synthase [K01658; EC 4.1.3.27]
Deima_0186: phospho-2-dehydro-3-deoxyheptonate aldolase [K01626; EC 2.5.1.54]
Deima_1211: phospho-2-dehydro-3-deoxyheptonate aldolase [K01626; EC 2.5.1.54]
Deima_2542: Extracellular ligand-binding receptor [K01999]
Deima_2133: Extracellular ligand-binding receptor [K01999]
Deima_2407: Extracellular ligand-binding receptor [K01999]
Deima_3015: LivK, ABC-type branched-chain amino acid transport systems, periplasmic component [K01999]
Deima_2540: ABC-type transporter, integral membrane subunit [K01997]
Deima_2408: ABC-type transporter, integral membrane subunit [K01997]
Deima_3014: ABC-type transporter, integral membrane subunit [K01997]
Deima_3013: ABC-type transporter, integral membrane subunit [K01998]
Deima_2539: ABC-type transporter, integral membrane subunit [K01998]
Deima_2409: ABC-type transporter, integral membrane subunit [K01998]
Deima_2538: Monosaccharide-transporting ATPase [K01995]
Deima_2410: Monosaccharide-transporting ATPase [K01995]
Deima_3017: Monosaccharide-transporting ATPase [K01995]
Deima_3016: ABC transporter related protein [K01996]
Deima_2537: Phosphonate-transporting ATPase [K01996]
Deima_2411: Fe(3+)-transporting ATPase [K01996]
Deima_1481: peptidase M4 thermolysin [K20274]
Deima_2953: conserved repeat domain protein [K20276]
Deima_1066: Long-chain-fatty-acid--CoA ligase [K01897; EC 6.2.1.3]
Deima_1769: transcriptional regulator, Crp/Fnr family [K10914]
Deima_3005: transcriptional regulator, Crp/Fnr family [K10914]
Deima_1991: transcriptional regulator, Crp/Fnr family [K10914]
Deima_2400: transcriptional regulator, Crp/Fnr family [K10914]
Deima_2739: riboflavin biosynthesis protein RibD [K11752; EC 3.5.4.26, 1.1.1.193]
Deima_1478: protein of unknown function DUF606 [K09936]
Deima_2501: protein of unknown function DUF606 [K09936]
Deima_2502: protein of unknown function DUF606 [K09936]
Deima_0898: outer membrane efflux protein [K18139]
Deima_0236: ABC-type transporter, periplasmic subunit [K02035]
Deima_0063: ABC-type transporter, periplasmic subunit [K02035]
Deima_2045: ABC-type transporter, periplasmic subunit [K02035]
Deima_2412: ABC-type transporter, periplasmic subunit [K02035]
Deima_2735: ABC-type transporter, periplasmic subunit [K02035]
Deima_2853: ABC-type transporter, periplasmic subunit [K02035]
Deima_0237: ABC-type transporter, integral membrane subunit [K02033]
Deima_2044: ABC-type transporter, integral membrane subunit [K02033]
Deima_2413: ABC-type transporter, integral membrane subunit [K02033]
Deima_0064: ABC-type transporter, integral membrane subunit [K02033]
Deima_2852: ABC-type transporter, integral membrane subunit [K02033]
Deima_0065: ABC-type transporter, integral membrane subunit [K02034]
Deima_2043: ABC-type transporter, integral membrane subunit [K02034]
Deima_2414: ABC-type transporter, integral membrane subunit [K02034]
Deima_2851: ABC-type transporter, integral membrane subunit [K02034]
Deima_0238: oligopeptide/dipeptide ABC transporter, ATPase subunit [K02031]
Deima_2042: oligopeptide/dipeptide ABC transporter, ATPase subunit [K02031]
Deima_2041: oligopeptide/dipeptide ABC transporter, ATPase subunit [K02032]
Deima_0239: oligopeptide/dipeptide ABC transporter, ATPase subunit [K02032]
Deima_1060: membrane protein insertase, YidC/Oxa1 family [K03217]
Deima_1386: peptidase S8 and S53 subtilisin kexin sedolisin [K14645; EC 3.4.21.-]
Deima_2108: peptidase S8 and S53 subtilisin kexin sedolisin [K14645; EC 3.4.21.-]
Deima_1487: peptidase S8 and S53 subtilisin kexin sedolisin [K14645; EC 3.4.21.-]
Deima_3193: peptidase S8 and S53 subtilisin kexin sedolisin [K14645; EC 3.4.21.-]
Deima_2060: protein-export membrane protein SecD [K12257]
Deima_0827: preprotein translocase, SecE subunit [K03073]
Deima_2046: preprotein translocase, SecG subunit [K03075]
Deima_2920: preprotein translocase, SecY subunit [K03076]
Deima_1913: Protein translocase subunit secA [K03070; EC 7.4.2.8]
Deima_1574: signal recognition particle-docking protein FtsY [K03110]
Deima_1178: signal recognition particle protein [K03106; EC 3.6.5.4]
